# Ebag9
Organism: Rattus norvegicus (translated from human by orthology)
Identifier: A0A8I6AKF8

Regulation collected from pathway and interaction resources:
- Esr1 activates (majority of sources) or inhibits Ebag9 [SPIKE, Wang; PMID 9418891]
- Signalling regulators without a cited paper, each activates Ebag9: Chuk [PhosphoPoint, Wang]; Ncoa3 [Wang]
- Transcription factors without a cited paper, each regulates transcription of Ebag9: Esr1 [HOCOMOCO, JASPAR, KEGG, PAZAR, RegNetwork, TRED, DoRothEA confidence A]; Esr2 [HOCOMOCO, JASPAR, KEGG, ReMap, RegNetwork, TRED, DoRothEA confidence A]